L-lysine biosynthesis via AAA pathway in Halococcus saccharolyticus DSM 5350

Class: Amino-acid biosynthesis. Proteins placed by automatic annotation (unreviewed entries).

Sub-pathway: L-lysine from L-alpha-aminoadipate (Thermus route)
Step 2 of 5: [amino-group carrier protein]-L-2-aminoadipate 6-kinase (EC 2.7.2.17); [amino-group carrier protein]-L-glutamate 6-kinase (EC 2.7.2.19). Genes: lysZ (C449_16313, M0MBJ5)
  [amino-group carrier protein]-C-terminal-N-(1,4-dicarboxybutan-1-yl)-L-glutamine + ATP = [amino-group carrier protein]-C-terminal-N-(1-carboxy-5-phosphooxy-5-oxopentan-1-yl)-L-glutamine + ADP [RHEA:41944]
  [amino-group carrier protein]-C-terminal-gamma-(L-glutamyl)-L-glutamate + ATP = [amino-group carrier protein]-C-terminal-gamma-(5-phospho-L-glutamyl)-L-glutamate + ADP [RHEA:52632]
Step 3 of 5: [amino-group carrier protein]-6-phospho-L-2-aminoadipate reductase (EC 1.2.1.103); [amino-group carrier protein]-5-phospho-L-glutamate reductase (EC 1.2.1.106). Genes: argC (C449_16318, M0MDI0)
  [amino-group carrier protein]-C-terminal-N-(1-carboxy-5-oxopentan-1-yl)-L-glutamine + phosphate + NADP(+) = [amino-group carrier protein]-C-terminal-N-(1-carboxy-5-phosphooxy-5-oxopentan-1-yl)-L-glutamine + NADPH + H(+) [RHEA:41948]
  [amino-group carrier protein]-C-terminal-gamma-(L-glutamyl-5-semialdehyde)-L-glutamate + phosphate + NADP(+) = [amino-group carrier protein]-C-terminal-gamma-(5-phospho-L-glutamyl)-L-glutamate + NADPH + H(+) [RHEA:52668]
Step 4 of 5: [amino group carrier protein]-gamma-(L-lysyl)-L-glutamate aminotransferase (EC 2.6.1.118); [amino-group carrier protein]-gamma-(L-ornithyl)-L-glutamate aminotransferase (EC 2.6.1.124). Genes: lysJ (C449_16308, M0MAA3)
  [amino-group carrier protein]-C-terminal-gamma-(L-lysyl)-L-glutamate + 2-oxoglutarate = [amino-group carrier protein]-C-terminal-N-(1-carboxy-5-oxopentan-1-yl)-L-glutamine + L-glutamate [RHEA:41952]
  [amino-group carrier protein]-C-terminal-gamma-(L-ornithyl)-L-glutamate + 2-oxoglutarate = [amino-group carrier protein]-C-terminal-gamma-(L-glutamyl-5-semialdehyde)-L-glutamate + L-glutamate [RHEA:52672]
Step 5 of 5: [amino group carrier protein]-lysine hydrolase (EC 3.5.1.130); [amino group carrier protein]-ornithine hydrolase (EC 3.5.1.132). Genes: lysK (C449_16303, M0MAE5)
  [amino-group carrier protein]-C-terminal-gamma-(L-lysyl)-L-glutamate + H2O = [amino-group carrier protein]-C-terminal-L-glutamate + L-lysine [RHEA:48684]
  [amino-group carrier protein]-C-terminal-gamma-(L-ornithyl)-L-glutamate + H2O = [amino-group carrier protein]-C-terminal-L-glutamate + L-ornithine [RHEA:52676]
